Pathway: Metabolism of xenobiotics by cytochrome P450 - Eriocheir sinensis (Chinese mitten crab)
KEGG pathway esn00980
Organism: Eriocheir sinensis (Chinese mitten crab) (Eukaryotes > Animals > other Arthropods > Crustaceans)
Derived from the reference map by orthology, which does not show that the pathway is active here.
Class: Metabolism > Xenobiotics biodegradation and metabolism

[Reactions]
(1R,2S)-Naphthalene 1,2-oxide => (1R)-Hydroxy-(2R)-glutathionyl-1,2-dihydronaphthalene. (1R,2S)-Naphthalene 1,2-oxide + Glutathione <=> (1R)-Hydroxy-(2R)-glutathionyl-1,2-dihydronaphthalene (R07002, EC 2.5.1.18). Catalysed by glutathione S-transferase: 126980413, 126981066, 126983944, 126983945, 126983965, 126983966, 126985234, 126985463, 126990959, 126990963, 127000598, 127009500, 127009511, 127009853, 127009882; prostaglandin-H2 D-isomerase / glutathione transferase: 126986915, 126987467, 126990948, 126991856, 127001785, 127004457, 127004463, 127004511.
1,2-Dihydronaphthalene-1,2-diol => Naphthalene-1,2-diol. 1,2-Dihydronaphthalene-1,2-diol + NADP+ <=> Naphthalene-1,2-diol + NADPH + H+ (R07015, EC 1.3.1.20). Catalysed by dihydrodiol dehydrogenase / D-xylose 1-dehydrogenase (NADP): 126985851, 126986024.
(1S,2R)-Naphthalene 1,2-oxide => (1R)-Glutathionyl-(2R)-hydroxy-1,2-dihydronaphthalene. (1S,2R)-Naphthalene 1,2-oxide + Glutathione <=> (1R)-Glutathionyl-(2R)-hydroxy-1,2-dihydronaphthalene (R07003, EC 2.5.1.18). Catalysed by glutathione S-transferase: 126980413, 126981066, 126983944, 126983945, 126983965, 126983966, 126985234, 126985463, 126990959, 126990963, 127000598, 127009500, 127009511, 127009853, 127009882; prostaglandin-H2 D-isomerase / glutathione transferase: 126986915, 126987467, 126990948, 126991856, 127001785, 127004457, 127004463, 127004511.
(1S,2R)-Naphthalene 1,2-oxide => (1S)-Hydroxy-(2S)-glutathionyl-1,2-dihydronaphthalene. (1S,2R)-Naphthalene 1,2-oxide + Glutathione <=> (1S)-Hydroxy-(2S)-glutathionyl-1,2-dihydronaphthalene (R07004, EC 2.5.1.18). Catalysed by glutathione S-transferase: 126980413, 126981066, 126983944, 126983945, 126983965, 126983966, 126985234, 126985463, 126990959, 126990963, 127000598, 127009500, 127009511, 127009853, 127009882; prostaglandin-H2 D-isomerase / glutathione transferase: 126986915, 126987467, 126990948, 126991856, 127001785, 127004457, 127004463, 127004511.
1-Nitronaphthalene-7,8-oxide => 1-Nitro-7-hydroxy-8-glutathionyl-7,8-dihydronaphthalene. 1-Nitronaphthalene-7,8-oxide + Glutathione <=> 1-Nitro-7-hydroxy-8-glutathionyl-7,8-dihydronaphthalene (R07023, EC 2.5.1.18). Catalysed by glutathione S-transferase: 126980413, 126981066, 126983944, 126983945, 126983965, 126983966, 126985234, 126985463, 126990959, 126990963, 127000598, 127009500, 127009511, 127009853, 127009882; prostaglandin-H2 D-isomerase / glutathione transferase: 126986915, 126987467, 126990948, 126991856, 127001785, 127004457, 127004463, 127004511.
1-Nitronaphthalene-7,8-oxide => 1-Nitro-7-glutathionyl-8-hydroxy-7,8-dihydronaphthalene. 1-Nitronaphthalene-7,8-oxide + Glutathione <=> 1-Nitro-7-glutathionyl-8-hydroxy-7,8-dihydronaphthalene (R07024, EC 2.5.1.18). Catalysed by glutathione S-transferase: 126980413, 126981066, 126983944, 126983945, 126983965, 126983966, 126985234, 126985463, 126990959, 126990963, 127000598, 127009500, 127009511, 127009853, 127009882; prostaglandin-H2 D-isomerase / glutathione transferase: 126986915, 126987467, 126990948, 126991856, 127001785, 127004457, 127004463, 127004511.
1-Nitronaphthalene-5,6-oxide => 1-Nitro-5-hydroxy-6-glutathionyl-5,6-dihydronaphthalene. 1-Nitronaphthalene-5,6-oxide + Glutathione <=> 1-Nitro-5-hydroxy-6-glutathionyl-5,6-dihydronaphthalene (R07025, EC 2.5.1.18). Catalysed by glutathione S-transferase: 126980413, 126981066, 126983944, 126983945, 126983965, 126983966, 126985234, 126985463, 126990959, 126990963, 127000598, 127009500, 127009511, 127009853, 127009882; prostaglandin-H2 D-isomerase / glutathione transferase: 126986915, 126987467, 126990948, 126991856, 127001785, 127004457, 127004463, 127004511.
1-Nitronaphthalene-5,6-oxide => 1-Nitro-5-glutathionyl-6-hydroxy-5,6-dihydronaphthalene. 1-Nitronaphthalene-5,6-oxide + Glutathione <=> 1-Nitro-5-glutathionyl-6-hydroxy-5,6-dihydronaphthalene (R07026, EC 2.5.1.18). Catalysed by glutathione S-transferase: 126980413, 126981066, 126983944, 126983945, 126983965, 126983966, 126985234, 126985463, 126990959, 126990963, 127000598, 127009500, 127009511, 127009853, 127009882; prostaglandin-H2 D-isomerase / glutathione transferase: 126986915, 126987467, 126990948, 126991856, 127001785, 127004457, 127004463, 127004511.
Bromobenzene-3,4-oxide => 3,4-Dihydro-3-hydroxy-4-S-glutathionyl bromobenzene. Bromobenzene-3,4-oxide + Glutathione <=> 3,4-Dihydro-3-hydroxy-4-S-glutathionyl bromobenzene (R07069, EC 2.5.1.18). Catalysed by glutathione S-transferase: 126980413, 126981066, 126983944, 126983945, 126983965, 126983966, 126985234, 126985463, 126990959, 126990963, 127000598, 127009500, 127009511, 127009853, 127009882; prostaglandin-H2 D-isomerase / glutathione transferase: 126986915, 126987467, 126990948, 126991856, 127001785, 127004457, 127004463, 127004511.
Bromobenzene-2,3-oxide => 2,3-Dihydro-2-S-glutathionyl-3-hydroxy bromobenzene. Bromobenzene-2,3-oxide + Glutathione <=> 2,3-Dihydro-2-S-glutathionyl-3-hydroxy bromobenzene (R07070, EC 2.5.1.18). Catalysed by glutathione S-transferase: 126980413, 126981066, 126983944, 126983945, 126983965, 126983966, 126985234, 126985463, 126990959, 126990963, 127000598, 127009500, 127009511, 127009853, 127009882; prostaglandin-H2 D-isomerase / glutathione transferase: 126986915, 126987467, 126990948, 126991856, 127001785, 127004457, 127004463, 127004511.
Benzo[a]pyrene-7,8-dihydrodiol => 7,8-Dihydro-7-hydroxy-8-S-glutathionyl-benzo[a]pyrene. Benzo[a]pyrene-7,8-dihydrodiol + Glutathione <=> 7,8-Dihydro-7-hydroxy-8-S-glutathionyl-benzo[a]pyrene + H2O (R07084, EC 2.5.1.18). Catalysed by glutathione S-transferase: 126980413, 126981066, 126983944, 126983945, 126983965, 126983966, 126985234, 126985463, 126990959, 126990963, 127000598, 127009500, 127009511, 127009853, 127009882; prostaglandin-H2 D-isomerase / glutathione transferase: 126986915, 126987467, 126990948, 126991856, 127001785, 127004457, 127004463, 127004511.
Benzo[a]pyrene-4,5-oxide => 4,5-Dihydro-4-hydroxy-5-S-glutathionyl-benzo[a]pyrene. Benzo[a]pyrene-4,5-oxide + Glutathione <=> 4,5-Dihydro-4-hydroxy-5-S-glutathionyl-benzo[a]pyrene (R07083, EC 2.5.1.18). Catalysed by glutathione S-transferase: 126980413, 126981066, 126983944, 126983945, 126983965, 126983966, 126985234, 126985463, 126990959, 126990963, 127000598, 127009500, 127009511, 127009853, 127009882; prostaglandin-H2 D-isomerase / glutathione transferase: 126986915, 126987467, 126990948, 126991856, 127001785, 127004457, 127004463, 127004511.
2,2-Dichloroacetaldehyde => S-(2,2-Dichloro-1-hydroxy)ethyl glutathione. 2,2-Dichloroacetaldehyde + Glutathione <=> S-(2,2-Dichloro-1-hydroxy)ethyl glutathione (R07091, EC 2.5.1.18). Catalysed by glutathione S-transferase: 126980413, 126981066, 126983944, 126983945, 126983965, 126983966, 126985234, 126985463, 126990959, 126990963, 127000598, 127009500, 127009511, 127009853, 127009882; prostaglandin-H2 D-isomerase / glutathione transferase: 126986915, 126987467, 126990948, 126991856, 127001785, 127004457, 127004463, 127004511.
1,1-Dichloroethylene epoxide => 2-(S-Glutathionyl)acetyl chloride. 1,1-Dichloroethylene epoxide + Glutathione <=> 2-(S-Glutathionyl)acetyl chloride + Hydrochloric acid (R07092, EC 2.5.1.18). Catalysed by glutathione S-transferase: 126980413, 126981066, 126983944, 126983945, 126983965, 126983966, 126985234, 126985463, 126990959, 126990963, 127000598, 127009500, 127009511, 127009853, 127009882; prostaglandin-H2 D-isomerase / glutathione transferase: 126986915, 126987467, 126990948, 126991856, 127001785, 127004457, 127004463, 127004511.
2-(S-Glutathionyl)acetyl chloride => 2-(S-Glutathionyl)acetyl glutathione. 2-(S-Glutathionyl)acetyl chloride + Glutathione <=> 2-(S-Glutathionyl)acetyl glutathione + Hydrochloric acid (R07094, EC 2.5.1.18). Catalysed by glutathione S-transferase: 126980413, 126981066, 126983944, 126983945, 126983965, 126983966, 126985234, 126985463, 126990959, 126990963, 127000598, 127009500, 127009511, 127009853, 127009882; prostaglandin-H2 D-isomerase / glutathione transferase: 126986915, 126987467, 126990948, 126991856, 127001785, 127004457, 127004463, 127004511.
Chloroacetyl chloride => S-(2-Chloroacetyl)glutathione. Chloroacetyl chloride + Glutathione <=> S-(2-Chloroacetyl)glutathione + Hydrochloric acid (R07093, EC 2.5.1.18). Catalysed by glutathione S-transferase: 126980413, 126981066, 126983944, 126983945, 126983965, 126983966, 126985234, 126985463, 126990959, 126990963, 127000598, 127009500, 127009511, 127009853, 127009882; prostaglandin-H2 D-isomerase / glutathione transferase: 126986915, 126987467, 126990948, 126991856, 127001785, 127004457, 127004463, 127004511.
Chloral hydrate => Trichloroacetate. Chloral hydrate + NAD+ <=> Trichloroacetate + NADH + H+ (R07104, EC 1.2.1.5). Catalysed by aldehyde dehydrogenase (NAD(P)+): 126980676, 126984620, 126996164.
Chloral hydrate => Trichloroethanol. Chloral hydrate + NADH + H+ <=> Trichloroethanol + NAD+ + H2O (R07105, EC 1.1.1.1). Catalysed by S-(hydroxymethyl)glutathione dehydrogenase / alcohol dehydrogenase: Fdh (126998655).
Trichloroethanol <=> Trichloroethanol glucuronide. Trichloroethanol + UDP-glucuronate <=> Trichloroethanol glucuronide + UDP (R07106, EC 2.4.1.17). Catalysed by glucuronosyltransferase: 126984013, 126984892, 126984893, 126990508, 126997181, 127004982, 127005402.
Trichloroethene => S-(1,2-Dichlorovinyl)glutathione. Trichloroethene + Glutathione <=> S-(1,2-Dichlorovinyl)glutathione + Hydrochloric acid (R07100, EC 2.5.1.18). Catalysed by glutathione S-transferase: 126980413, 126981066, 126983944, 126983945, 126983965, 126983966, 126985234, 126985463, 126990959, 126990963, 127000598, 127009500, 127009511, 127009853, 127009882; prostaglandin-H2 D-isomerase / glutathione transferase: 126986915, 126987467, 126990948, 126991856, 127001785, 127004457, 127004463, 127004511.
2-Bromoacetaldehyde => S-(Formylmethyl)glutathione. 2-Bromoacetaldehyde + Glutathione <=> S-(Formylmethyl)glutathione + Hydrobromic acid (R07116, EC 2.5.1.18). Catalysed by glutathione S-transferase: 126980413, 126981066, 126983944, 126983945, 126983965, 126983966, 126985234, 126985463, 126990959, 126990963, 127000598, 127009500, 127009511, 127009853, 127009882; prostaglandin-H2 D-isomerase / glutathione transferase: 126986915, 126987467, 126990948, 126991856, 127001785, 127004457, 127004463, 127004511.
1,2-Dibromoethane => Glutathione episulfonium ion. 1,2-Dibromoethane + Glutathione + H+ <=> Glutathione episulfonium ion + 2 Hydrobromic acid (R07113, EC 2.5.1.18). Catalysed by glutathione S-transferase: 126980413, 126981066, 126983944, 126983945, 126983965, 126983966, 126985234, 126985463, 126990959, 126990963, 127000598, 127009500, 127009511, 127009853, 127009882; prostaglandin-H2 D-isomerase / glutathione transferase: 126986915, 126987467, 126990948, 126991856, 127001785, 127004457, 127004463, 127004511.
Aflatoxin B1-exo-8,9-epoxide => Aflatoxin B1exo-8,9-epoxide-GSH. Aflatoxin B1-exo-8,9-epoxide + Glutathione <=> Aflatoxin B1exo-8,9-epoxide-GSH (R09409, EC 2.5.1.18). Catalysed by glutathione S-transferase: 126980413, 126981066, 126983944, 126983945, 126983965, 126983966, 126985234, 126985463, 126990959, 126990963, 127000598, 127009500, 127009511, 127009853, 127009882; prostaglandin-H2 D-isomerase / glutathione transferase: 126986915, 126987467, 126990948, 126991856, 127001785, 127004457, 127004463, 127004511.
4-(N-Nitrosomethylamino)-1-(3-pyridyl)-1-butanone => 4-(Methylnitrosamino)-1-(3-pyridyl)-1-butanol. 4-(N-Nitrosomethylamino)-1-(3-pyridyl)-1-butanone + NADPH + H+ <=> 4-(Methylnitrosamino)-1-(3-pyridyl)-1-butanol + NADP+ (R09420, EC 1.1.1.184). Catalysed by carbonyl reductase 3: 126990983.
Links 4-(Methylnitrosamino)-1-(3-pyridyl)-1-butanol and 4-(Methylnitrosamino)-1-(3-pyridyl)-1-butanol glucuronide. 4-(Methylnitrosamino)-1-(3-pyridyl)-1-butanol + UDP-glucuronate <=> 4-(Methylnitrosamino)-1-(3-pyridyl)-1-butanol glucuronide + UDP (R09426, EC 2.4.1.17). Catalysed by glucuronosyltransferase: 126984013, 126984892, 126984893, 126990508, 126997181, 127004982, 127005402.
Links 4-(Methylnitrosamino)-1-(3-pyridyl)-1-butanol and NNAL-N-glucuronide. 4-(Methylnitrosamino)-1-(3-pyridyl)-1-butanol + UDP-glucuronate <=> NNAL-N-glucuronide + UDP (R09427, EC 2.4.1.17). Catalysed by glucuronosyltransferase: 126984013, 126984892, 126984893, 126990508, 126997181, 127004982, 127005402.

[Compounds on the reference map, across all species]
Nicotine; Naphthalene; 1,4-Naphthoquinone; Naphthalene-1,2-diol; 1,2-Dihydronaphthalene-1,2-diol; Chloroacetic acid; Trichloroethene; Aflatoxin B1; Chloral hydrate; Trichloroethanol; Benzo[a]pyrene; Bromobenzene; 1,2-Dibromoethane; TCE epoxide; Dichloroacetate; Trichloroacetate; Aflatoxin B1exo-8,9-epoxide-GSH; 2-Naphthol; 1-Naphthol; 1,1-Dichloroethylene; 1-Nitronaphthalene; 4-Bromophenol; 9-Hydroxybenzo[a]pyrene; 1,2-Naphthoquinone; 1,2-Dihydroxy-3,4-epoxy-1,2,3,4-tetrahydronaphthalene; 1,4-Dihydroxynaphthalene; (1R,2S)-Naphthalene 1,2-oxide; (1S,2R)-Naphthalene 1,2-oxide; 1-Nitrosonaphthalene; N-Hydroxy-1-aminonaphthalene; 1-Naphthylamine; (1R)-Hydroxy-(2R)-glutathionyl-1,2-dihydronaphthalene; (1S)-Hydroxy-(2S)-glutathionyl-1,2-dihydronaphthalene; (1R)-Glutathionyl-(2R)-hydroxy-1,2-dihydronaphthalene; (1R)-Hydroxy-(2R)-N-acetyl-L-cysteinyl-1,2-dihydronaphthalene; (1R)-N-Acetyl-L-cysteinyl-(2R)-hydroxy-1,2-dihydronaphthalene; (1S)-Hydroxy-(2S)-N-acetyl-L-cysteinyl-1,2-dihydronaphthalene; (1R,2R)-3-[(1,2-Dihydro-2-hydroxy-1-naphthalenyl)thio]-2-oxopropanoic acid; 1-Nitronaphthalene-5,6-oxide; 1-Nitro-5,6-dihydroxy-dihydronaphthalene; 1-Nitronaphthalene-7,8-oxide; 1-Nitro-7-hydroxy-8-glutathionyl-7,8-dihydronaphthalene; 1-Nitro-7-glutathionyl-8-hydroxy-7,8-dihydronaphthalene; 1-Nitro-5-hydroxy-6-glutathionyl-5,6-dihydronaphthalene; 1-Nitro-5-glutathionyl-6-hydroxy-5,6-dihydronaphthalene; Bromobenzene-3,4-oxide; Bromobenzene-2,3-oxide; 2-Bromophenol; Bromobenzene-2,3-dihydrodiol; 4-Bromocatechol; Bromobenzene-3,4-dihydrodiol; 4-Bromophenol-2,3-epoxide; 4-Bromo-3,5-cyclohexadiene-1,2-dione; 3,4-Dihydro-3-hydroxy-4-S-glutathionyl bromobenzene; 2,3-Dihydro-2-S-glutathionyl-3-hydroxy bromobenzene; Benzo[a]pyrene-9,10-oxide; Benzo[a]pyrene-7,8-oxide; Benzo[a]pyrene-4,5-oxide; Benzo[a]pyrene-7,8-dihydrodiol; Benzo[a]pyrene-7,8-dihydrodiol-9,10-oxide; 9-Hydroxybenzo[a]pyrene-4,5-oxide; 4,5-Dihydro-4-hydroxy-5-S-glutathionyl-benzo[a]pyrene; 7,8-Dihydro-7-hydroxy-8-S-glutathionyl-benzo[a]pyrene; 1,1-Dichloroethylene epoxide; 2,2-Dichloroacetaldehyde; Chloroacetyl chloride; 2,2-Dichloro-1,1-ethanediol; S-(2,2-Dichloro-1-hydroxy)ethyl glutathione; 2-S-Glutathionyl acetate; 2-(S-Glutathionyl)acetyl glutathione; S-(2-Chloroacetyl)glutathione; 2-(S-Glutathionyl)acetyl chloride; Chloral; Dichloroacetyl chloride; S-(1,2-Dichlorovinyl)glutathione; Trichloroethanol glucuronide; 2-Bromoacetaldehyde; S-(Formylmethyl)glutathione; Thiodiacetic acid; Thiodiacetic acid sulfoxide; Glutathione episulfonium ion; S-(2-Hydroxyethyl)glutathione; S-(2-Hydroxyethyl)-N-acetyl-L-cysteine; S-[2-(N7-Guanyl)ethyl]-N-acetyl-L-cysteine; 4-(N-Nitrosomethylamino)-1-(3-pyridyl)-1-butanone; Aflatoxin M1; 7,12-Dimethylbenz[a]anthracene; 1a,11b-Dihydro-4,9-dimethylbenz[a]anthra[3,4-b]oxirene; trans-3,4-Dihydro-3,4-dihydroxy-7,12-dimethylbenz[a]anthracene; (1aalpha,2beta,3alpha,11calpha)-1a,2,3,11c-Tetrahydro-6,11-dimethylbenzo[6,7]phenanthro[3,4-b]oxirene-2,3-diol; 7-Hydroxymethyl-12-methylbenz[a]anthracene; 7-Hydroxymethyl-12-methylbenz[a]anthracene sulfate; 4-[(Hydroxymethyl)nitrosoamino]-1-(3-pyridinyl)-1-butanone; 4-(Nitrosoamino)-1-(3-pyridinyl)-1-butanone; 4-Hydroxy-1-(3-pyridinyl)-1-butanone; 4-Hydroxy-4-(methylnitrosoamino)-1-(3-pyridinyl)-1-butanone; 4-Oxo-1-(3-pyridyl)-1-butanone; N-Nitrosomethanamine; 3-Succinoylpyridine; 4-(Methylnitrosamino)-1-(3-pyridyl)-1-butanol; 1-(Methylnitrosoamino)-4-(3-pyridinyl)-1,4-butanediol; 5-(3-Pyridyl)-2-hydroxytetrahydrofuran; gamma-Hydroxy-3-pyridinebutanoate; alpha-[3-[(Hydroxymethyl)nitrosoamino]propyl]-3-pyridinemethanol; alpha-[3-(Nitrosoamino)propyl]-3-pyridinemethanol; 1-(3-Pyridinyl)-1,4-butanediol; Aflatoxin Q1; Aflatoxin B1-exo-8,9-epoxide; Aflatoxin B1 diol; Aflatoxin B1 dialdehyde; 6-[2,3-Dihydroxy-1-(hydroxymethyl)propyl]-1,2-dihydro-7-hydroxy-9-methoxy-cyclopenta[c][1]benzopyran-3,4-dione; 1,2,3,4-Tetrahydro-alpha,7-dihydroxy-beta-(hydroxymethyl)-9-methoxy-3,4-dioxocyclopenta[c][1]benzopyran-6-propanal; alpha-(1,2-Dihydroxyethyl)-1,2,3,4-tetrahydro-7-hydroxy-9-methoxy-3,4-dioxocyclopenta[c][1]benzopyran-6-acetaldehyde; Aflatoxin-M1-8,9-epoxide; Aflatoxin B1-endo-8,9-epoxide; 4-(Methylnitrosamino)-1-(1-oxido-3-pyridinyl)-1-butanone; 4-(Methylnitrosamino)-1-(3-pyridyl-N-oxide)-1-butanol; 7,12-Dimethylbenz[a]anthracene 5,6-oxide; 4-(Methylnitrosamino)-1-(3-pyridyl)-1-butanol glucuronide; NNAL-N-glucuronide; trans-5,6-Dihydro-5,6-dihydroxy-7,12-dimethylbenz[a]anthracene
